Vesicle trafficking > post-Golgi trafficking > coat protein recruiting > ARF-GTPase guanyl-nucleotide exchange > ARF-GEF factor (BIG)
Durio zibethinus, MapMan bin assignment (PLAZA 5.0)

Identifier: 22.3.2.2.2
Parent bin: Vesicle trafficking > post-Golgi trafficking > coat protein recruiting > ARF-GTPase guanyl-nucleotide exchange

Genes assigned to this bin (6):
- Duzib052G1203
- Duzib132G0712
- Duzib133G0584
- Duzib138G0174
- Duzib150G1295
- Duzib248G0733
